DTTP biosynthesis in Streptomyces cyaneogriseus subsp. noncyanogenus

Class: Pyrimidine metabolism. Proteins placed by automatic annotation (unreviewed entries).

Member: thymidylate synthase (FAD) (EC 2.1.1.148). Genes: thyX (TU94_24305, A0A0C5G634)
  dUMP + (6R)-5,10-methylene-5,6,7,8-tetrahydrofolate + NADPH + H(+) = dTMP + (6S)-5,6,7,8-tetrahydrofolate + NADP(+) [RHEA:29043]
